Glycerol degradation via glycerol kinase pathway in Roseibium album

Class: Polyol metabolism. Proteins placed by automatic annotation (unreviewed entries).

Sub-pathway: sn-glycerol 3-phosphate from glycerol
Step 1 of 1: glycerol kinase (EC 2.7.1.30). Genes: glpK_2 (LA5096_02886, A0A0M7AC93)
  glycerol + ATP = sn-glycerol 3-phosphate + ADP + H(+) [RHEA:21644]
